Dimethylallyl diphosphate biosynthesis in Aspergillus transmontanensis

Class: Isoprenoid biosynthesis. Proteins placed by automatic annotation (unreviewed entries).

Sub-pathway: dimethylallyl diphosphate from isopentenyl diphosphate
Step 1 of 1: isopentenyl-diphosphate Delta-isomerase (EC 5.3.3.2). Genes: BDV41DRAFT_506857 (A0A5N6VK06), BDV41DRAFT_559592 (A0A5N6WGU5)
  isopentenyl diphosphate = dimethylallyl diphosphate [RHEA:23284]
